Pathway: Phosphatidylinositol signaling system - Cryptococcus deneoformans JEC21
KEGG pathway cne04070
Organism: Cryptococcus deneoformans JEC21 (Eukaryotes > Fungi > Basidiomycetes > Tremellomycetes)
The steps and any description are KEGG's general ones. This genome's genes are matched to them by orthology.
Class: Environmental Information Processing > Signal transduction

Reactions
1D-myo-Inositol 3-phosphate => myo-Inositol. 1D-myo-Inositol 3-phosphate + H2O <=> myo-Inositol + Orthophosphate (R01187, EC 3.1.3.25). Catalysed by myo-inositol-1(or 4)-monophosphatase: CNG03140, CNC03110.
myo-Inositol + CDP-diacylglycerol => 1-Phosphatidyl-D-myo-inositol. CDP-diacylglycerol + myo-Inositol <=> CMP + 1-Phosphatidyl-D-myo-inositol (R01802, EC 2.7.8.11). Catalysed by CDP-diacylglycerol--inositol 3-phosphatidyltransferase: CNH00510.
1-Phosphatidyl-D-myo-inositol => 1,2-Diacyl-sn-glycerol + Inositol 1-phosphate. 1-Phosphatidyl-D-myo-inositol + H2O <=> Inositol 1-phosphate + 1,2-Diacyl-sn-glycerol (R03332, EC 3.1.4.11). Catalysed by phosphatidylinositol phospholipase C, delta: CNC04820.
Inositol 1-phosphate => myo-Inositol. Inositol 1-phosphate + H2O <=> myo-Inositol + Orthophosphate (R01185, EC 3.1.3.25). Catalysed by myo-inositol-1(or 4)-monophosphatase: CNG03140, CNC03110.
Phosphatidate => CDP-diacylglycerol. CTP + Phosphatidate <=> Diphosphate + CDP-diacylglycerol (R01799, EC 2.7.7.41). Catalysed by phosphatidate cytidylyltransferase: CND00990.
1-Phosphatidyl-D-myo-inositol => 1-Phosphatidyl-1D-myo-inositol 4-phosphate. ATP + 1-Phosphatidyl-D-myo-inositol <=> ADP + 1-Phosphatidyl-1D-myo-inositol 4-phosphate (R03361, EC 2.7.1.67). Catalysed by phosphatidylinositol 4-kinase A: CNI02140; phosphatidylinositol 4-kinase B: CNG00610.
1-Phosphatidyl-1D-myo-inositol 4-phosphate => 1-Phosphatidyl-D-myo-inositol 4,5-bisphosphate. ATP + 1-Phosphatidyl-1D-myo-inositol 4-phosphate <=> ADP + 1-Phosphatidyl-D-myo-inositol 4,5-bisphosphate (R03469, EC 2.7.1.68). Catalysed by 1-phosphatidylinositol-4-phosphate 5-kinase: CNA03760.
1-Phosphatidyl-D-myo-inositol 4,5-bisphosphate => D-myo-Inositol 1,4,5-trisphosphate + 1,2-Diacyl-sn-glycerol. 1-Phosphatidyl-D-myo-inositol 4,5-bisphosphate + H2O <=> D-myo-Inositol 1,4,5-trisphosphate + 1,2-Diacyl-sn-glycerol (R03435, EC 3.1.4.11). Catalysed by phosphatidylinositol phospholipase C, delta: CNC04820.
myo-Inositol 4-phosphate => myo-Inositol. myo-Inositol 4-phosphate + H2O <=> myo-Inositol + Orthophosphate (R01186, EC 3.1.3.25). Catalysed by myo-inositol-1(or 4)-monophosphatase: CNG03140, CNC03110.
1D-myo-Inositol 1,3,4,6-tetrakisphosphate => 1D-myo-Inositol 1,3,4,5,6-pentakisphosphate. ATP + 1D-myo-Inositol 1,3,4,6-tetrakisphosphate <=> ADP + 1D-myo-Inositol 1,3,4,5,6-pentakisphosphate (R03478, EC 2.7.1.140). Catalysed by inositol-polyphosphate multikinase: CNN02250, CNC04210.
1D-myo-Inositol 1,3,4,5,6-pentakisphosphate => Phytic acid. Phytic acid + ADP <=> 1D-myo-Inositol 1,3,4,5,6-pentakisphosphate + ATP (R05202, EC 2.7.1.158). Catalysed by inositol-pentakisphosphate 2-kinase: CND04140.
Phytic acid => 1-Diphosinositol pentakisphosphate. ATP + Phytic acid <=> ADP + 1-Diphosinositol pentakisphosphate (R05799, EC 2.7.4.24). Catalysed by inositol-hexakisphosphate/diphosphoinositol-pentakisphosphate 1-kinase: CNE03770.
1-Diphosinositol pentakisphosphate => 1D-myo-Inositol 1,5-bis(diphosphate) 2,3,4,6-tetrakisphosphate. ATP + 1-Diphosinositol pentakisphosphate <=> ADP + 1D-myo-Inositol 1,5-bis(diphosphate) 2,3,4,6-tetrakisphosphate (R10548, EC 2.7.4.21). Catalysed by inositol-hexakisphosphate 5-kinase: CNC05090.
Phytic acid => 5-PP-InsP5. ATP + Phytic acid <=> ADP + 5-PP-InsP5 (R09087, EC 2.7.4.21). Catalysed by inositol-hexakisphosphate 5-kinase: CNC05090.
5-PP-InsP5 => 1D-myo-Inositol 1,5-bis(diphosphate) 2,3,4,6-tetrakisphosphate. ATP + 5-PP-InsP5 <=> ADP + 1D-myo-Inositol 1,5-bis(diphosphate) 2,3,4,6-tetrakisphosphate (R08964, EC 2.7.4.24). Catalysed by inositol-hexakisphosphate/diphosphoinositol-pentakisphosphate 1-kinase: CNE03770.
1D-myo-Inositol 1,3,4,5-tetrakisphosphate => 1D-myo-Inositol 1,3,4,5,6-pentakisphosphate. ATP + 1D-myo-Inositol 1,3,4,5-tetrakisphosphate <=> ADP + 1D-myo-Inositol 1,3,4,5,6-pentakisphosphate (R10953, EC 2.7.1.151). Catalysed by inositol-polyphosphate multikinase: CNN02250, CNC04210.
D-myo-Inositol 1,4,5-trisphosphate => 1D-myo-Inositol 1,4,5,6-tetrakisphosphate. ATP + D-myo-Inositol 1,4,5-trisphosphate <=> ADP + 1D-myo-Inositol 1,4,5,6-tetrakisphosphate (R05800, EC 2.7.1.151). Catalysed by inositol-polyphosphate multikinase: CNN02250, CNC04210.
1D-myo-Inositol 1,4,5,6-tetrakisphosphate => 1D-myo-Inositol 1,3,4,5,6-pentakisphosphate. ATP + 1D-myo-Inositol 1,4,5,6-tetrakisphosphate <=> ADP + 1D-myo-Inositol 1,3,4,5,6-pentakisphosphate (R05801, EC 2.7.1.151). Catalysed by inositol-polyphosphate multikinase: CNN02250, CNC04210.
1-Phosphatidyl-D-myo-inositol 4,5-bisphosphate => 1-Phosphatidyl-1D-myo-inositol 4-phosphate. 1-Phosphatidyl-D-myo-inositol 4,5-bisphosphate + H2O <=> 1-Phosphatidyl-1D-myo-inositol 4-phosphate + Orthophosphate (R04404, EC 3.1.3.36). Catalysed by inositol polyphosphate 5-phosphatase INPP5B/F: CNK03360; synaptojanin: CNC06500.
1-Phosphatidyl-1D-myo-inositol 3-phosphate => 1-Phosphatidyl-D-myo-inositol. 1-Phosphatidyl-1D-myo-inositol 3-phosphate + H2O <=> 1-Phosphatidyl-D-myo-inositol + Orthophosphate (R03363, EC 3.1.3.67). Catalysed by phosphatidylinositol-3,4,5-trisphosphate 3-phosphatase and dual-specificity protein phosphatase PTEN: CNJ02580.
1-Phosphatidyl-D-myo-inositol => 1-Phosphatidyl-1D-myo-inositol 3-phosphate. ATP + 1-Phosphatidyl-D-myo-inositol <=> ADP + 1-Phosphatidyl-1D-myo-inositol 3-phosphate (R03362, EC 2.7.1.137). Catalysed by phosphatidylinositol 3-kinase: CNB03120.
1-Phosphatidyl-1D-myo-inositol 3-phosphate => 1-Phosphatidyl-1D-myo-inositol 3,5-bisphosphate. ATP + 1-Phosphatidyl-1D-myo-inositol 3-phosphate <=> ADP + 1-Phosphatidyl-1D-myo-inositol 3,5-bisphosphate (R05802, EC 2.7.1.150). Catalysed by 1-phosphatidylinositol-3-phosphate 5-kinase: CND03330, CNM01630.
1-Phosphatidyl-1D-myo-inositol 3,5-bisphosphate => 1-Phosphatidyl-1D-myo-inositol 5-phosphate. 1-Phosphatidyl-1D-myo-inositol 3,5-bisphosphate + H2O <=> 1-Phosphatidyl-1D-myo-inositol 5-phosphate + Orthophosphate (R10928, EC 3.1.3.95). Catalysed by myotubularin-related protein 6/7/8: CNA03790.
Phosphatidylinositol-3,4,5-trisphosphate => 1-Phosphatidyl-D-myo-inositol 4,5-bisphosphate. Phosphatidylinositol-3,4,5-trisphosphate + H2O <=> 1-Phosphatidyl-D-myo-inositol 4,5-bisphosphate + Orthophosphate (R04513, EC 3.1.3.67). Catalysed by phosphatidylinositol-3,4,5-trisphosphate 3-phosphatase and dual-specificity protein phosphatase PTEN: CNJ02580.
Phosphatidylinositol-3,4,5-trisphosphate => 1-Phosphatidyl-1D-myo-inositol 3,4-bisphosphate. Phosphatidylinositol-3,4,5-trisphosphate + H2O <=> 1-Phosphatidyl-1D-myo-inositol 3,4-bisphosphate + Orthophosphate (R09827, EC 3.1.3.36). Catalysed by inositol polyphosphate 5-phosphatase INPP5B/F: CNK03360; synaptojanin: CNC06500.
1-Phosphatidyl-1D-myo-inositol 4-phosphate => 1,2-Diacyl-sn-glycerol + 1D-myo-Inositol 1,4-bisphosphate. 1-Phosphatidyl-1D-myo-inositol 4-phosphate + H2O <=> 1D-myo-Inositol 1,4-bisphosphate + 1,2-Diacyl-sn-glycerol (R10952, EC 3.1.4.11). Catalysed by phosphatidylinositol phospholipase C, delta: CNC04820.
1-Phosphatidyl-1D-myo-inositol 4-phosphate => 1-Phosphatidyl-D-myo-inositol. 1-Phosphatidyl-1D-myo-inositol 4-phosphate + H2O <=> 1-Phosphatidyl-D-myo-inositol + Orthophosphate (R11680, EC 3.1.3.-). Catalysed by phosphatidylinositol 4-phosphatase: CNM00890; phosphatidylinositol 4-phosphatase: CNM00740.
1-Phosphatidyl-D-myo-inositol => 1-Phosphatidyl-1D-myo-inositol 5-phosphate. ATP + 1-Phosphatidyl-D-myo-inositol <=> ADP + 1-Phosphatidyl-1D-myo-inositol 5-phosphate (R10951, EC 2.7.1.150). Catalysed by 1-phosphatidylinositol-3-phosphate 5-kinase: CND03330, CNM01630.

Other genes on the map
CNC03300: protein kinase C, putative [K02677; EC 2.7.11.13]
CNC06280: conserved hypothetical protein [K02183]
CNA07850: hypothetical protein [K02183]
